MapMan bin: Amino acid metabolism > degradation > gamma-aminobutyrate (GABA) > succinate formation > NAD-dependent succinic semialdehyde dehydrogenase
Species: Solanum tuberosum
Database: MapMan bin assignment (PLAZA 5.0)
Identifier: 4.2.2.2.1
Parent bin: Amino acid metabolism > degradation > gamma-aminobutyrate (GABA) > succinate formation

Genes assigned to this bin (1):
- LOC102597977 (succinate-semialdehyde dehydrogenase, mitochondrial)
